MapMan bin: Nutrient uptake > metal homeostasis > reduction-based strategy uptake
Species: Populus trichocarpa
Database: MapMan bin assignment (PLAZA 5.0)
Identifier: 25.4.1
Parent bin: Nutrient uptake > metal homeostasis
Child terms with annotated genes: Nutrient uptake > metal homeostasis > reduction-based strategy uptake > metal ion-chelate reductase (FRO) (8)

Nutrient uptake > metal homeostasis > reduction-based strategy uptake > metal ion-chelate reductase (FRO) (8):
- LOC18106515 (ferric reduction oxidase 4)
- LOC18106516 (ferric reduction oxidase 2)
- LOC7453800 (ferric reduction oxidase 8, mitochondrial)
- LOC7458053 (ferric reduction oxidase 8, mitochondrial)
- LOC7487425 (ferric reduction oxidase 4)
- LOC7487426 (ferric reduction oxidase 2)
- LOC7491487 (ferric reduction oxidase 6)
- LOC7496989 (ferric reduction oxidase 2)
